Adenosylcobalamin biosynthesis in Anaeromyxobacter dehalogenans 2CP-1

Class: Cofactor biosynthesis. Proteins placed by automatic annotation (unreviewed entries).

Sub-pathway: adenosylcobalamin from cob(II)yrinate a,c-diamide
Step 2 of 7: corrinoid adenosyltransferase (EC 2.5.1.17). Genes: A2cp1_3628 (B8J663)
  2 cob(II)yrinate a,c diamide + reduced [electron-transfer flavoprotein] + 2 ATP = 2 adenosylcob(III)yrinate a,c-diamide + 2 triphosphate + oxidized [electron-transfer flavoprotein] + 3 H(+) [RHEA:11528]
  2 cob(II)alamin + reduced [electron-transfer flavoprotein] + 2 ATP = 2 adenosylcob(III)alamin + 2 triphosphate + oxidized [electron-transfer flavoprotein] + 3 H(+) [RHEA:28671]
